Sulfur metabolism - Amaranthus tricolor (tampala)
KEGG pathway atri00920
Organism: Amaranthus tricolor (tampala) (Eukaryotes > Plants > Eudicots > Amaranth family)
Derived from the reference map by orthology, which does not show that the pathway is active here.
Class: Metabolism > Energy metabolism

Sulfur is an essential element for life and the metabolism of organic sulfur compounds plays an important role in the global sulfur cycle. Sulfur occurs in various oxidation states ranging from +6 in sulfate to -2 in sulfide (H2S). Sulfate reduction can occur in both an energy consuming assimilatory pathway and an energy producing dissimilatory pathway. The assimilatory pathway, which is found in a wide range of organisms, produces reduced sulfur compounds for the biosynthesis of S-containing amino acids and does not lead to direct excretion of sulfide. In the dissimilatory pathway, which is restricted to obligatory anaerobic bacterial and archaeal lineages, sulfate (or sulfur) is the terminal electron acceptor of the respiratory chain producing large quantities of inorganic sulfide. Both pathways start from the activation of sulfate by reaction with ATP to form adenylyl sulfate (APS). In the assimilatory pathway APS is converted to 3'-phosphoadenylyl sulfate (PAPS) and then reduced to sulfite, and sulfite is further reduced to sulfide by the assimilatory sulfite reductase. In the dissimilatory pathway APS is directly reduced to sulfite, and sulfite is further reduced to sulfide by the dissimilatory sulfite reductase. The capacity for oxidation of sulfur is quite widespread among bacteria and archaea, comprising phototrophs and chemolithoautotrophs. The SOX (sulfur-oxidation) system is a well-known sulfur oxidation pathway and is found in both photosynthetic and non-photosynthetic sulfur-oxidizing bacteria. Green sulfur bacteria and purple sulfur bacteria carry out anoxygenic photosynthesis with reduced sulfur compounds such as sulfide and elemental sulfur, as well as thiosulfate (in some species with the SOX system), as the electron donor for photoautotrophic growth. In some chemolithoautotrophic sulfur oxidizers (such as Thiobacillus denitrificans), it has been suggested that dissimilatory sulfur reduction enzymes operate in the reverse direction, forming a sulfur oxidation pathway from sulfite to APS and then to sulfate.

Assimilatory sulfate reduction, plants, sulfate => H2S (module M00987, complete in this genome):
1) Sulfate <=> Adenylyl sulfate. ATP + Sulfate <=> Diphosphate + Adenylyl sulfate (R00529, EC 2.7.7.4). Catalysed by 3'-phosphoadenosine 5'-phosphosulfate synthase: 130825242, 130810356.
2) Adenylyl sulfate => Sulfite. AMP + Sulfite + Glutathione disulfide <=> Adenylyl sulfate + 2 Glutathione (R05717, EC 1.8.4.9). Catalysed by adenylyl-sulfate reductase (glutathione): 130824094, 130815262.
3) Sulfite <=> Hydrogen sulfide. Hydrogen sulfide + 6 Oxidized ferredoxin + 3 H2O <=> Sulfite + 6 Reduced ferredoxin + 6 H+ (R00859, EC 1.8.7.1). Catalysed by sulfite reductase (ferredoxin): 130797366, 130817429.

Cysteine biosynthesis, serine => cysteine (module M00021, complete in this genome):
1) L-Serine => O-Acetyl-L-serine. L-Serine + Acetyl-CoA <=> O-Acetyl-L-serine + CoA (R00586, EC 2.3.1.30). Catalysed by serine O-acetyltransferase: 130818139, 130818141, 130807971, 130817342.
2) O-Acetyl-L-serine + Hydrogen sulfide => L-Cysteine. O-Acetyl-L-serine + Hydrogen sulfide <=> L-Cysteine + Acetate (R00897, EC 2.5.1.47). Catalysed by cysteine synthase: 130818083, 130797253, 130797254, 130797256, 130797257, 130825772, 130817768, 130817802; L-3-cyanoalanine synthase/ cysteine synthase: 130811333.

Further reactions:
- Adenylyl sulfate => 3'-Phosphoadenylyl sulfate. ATP + Adenylyl sulfate <=> ADP + 3'-Phosphoadenylyl sulfate (R00509, EC 2.7.1.25). Catalysed by adenylylsulfate kinase: 130821025, 130807704, 130825125; 3'-phosphoadenosine 5'-phosphosulfate synthase: 130825242, 130810356.
- Sulfate <=> Adenylyl sulfate. ADP + Sulfate <=> Orthophosphate + Adenylyl sulfate (R00530, EC 2.7.7.5). Catalysed by sulfate adenylyltransferase (ADP) / adenylylsulfatase: 130804865.
- Adenylyl sulfate => Sulfate. Adenylyl sulfate + H2O <=> AMP + Sulfate (R00531, EC 3.6.2.1). Catalysed by sulfate adenylyltransferase (ADP) / adenylylsulfatase: 130804865.
- 3'-Phosphoadenylyl sulfate => Adenylyl sulfate. 3'-Phosphoadenylyl sulfate + H2O <=> Adenylyl sulfate + Orthophosphate (R00508, EC 3.1.3.7). Catalysed by 3'(2'), 5'-bisphosphate nucleotidase: 130823520, 130823548, 130817778; 3'(2'), 5'-bisphosphate nucleotidase / inositol polyphosphate 1-phosphatase: 130805113.
- Sulfite => Sulfate. Sulfite + Oxygen + H2O <=> Sulfate + Hydrogen peroxide (R00533, EC 1.8.3.1). Catalysed by sulfite oxidase: 130824068.
- O-Succinyl-L-homoserine + Hydrogen sulfide => Succinate + L-Homocysteine. O-Succinyl-L-homoserine + Hydrogen sulfide <=> L-Homocysteine + Succinate (R01288, EC 2.5.1.48). Catalysed by cystathionine gamma-synthase: 130801870.
- S-Sulfanylglutathione => Sulfite. S-Sulfanylglutathione + Oxygen + H2O <=> Glutathione + Sulfite (R08678, EC 1.13.11.18). Catalysed by sulfur dioxygenase: 130818225.
- Methanethiol => Hydrogen sulfide. Methanethiol + Oxygen + H2O <=> Hydrogen sulfide + Formaldehyde + Hydrogen peroxide (R01851, EC 1.8.3.4). Catalysed by methanethiol oxidase: 130826006.
- Thiosulfate => Sulfite. Thiosulfate + Cyanide ion <=> Sulfite + Thiocyanate (R01931, EC 2.8.1.1). Catalysed by thiosulfate/3-mercaptopyruvate sulfurtransferase: 130804122.

Modules complete in this genome:
- Cysteine biosynthesis, serine => cysteine (M00021)
- Assimilatory sulfate reduction, plants, sulfate => H2S (M00987)
